Target: Acox1
Organism: Rattus norvegicus (translated from human by orthology)
Identifier: P07872
Protein name: Peroxisomal acyl-coenzyme A oxidase 1

Regulation collected from pathway and interaction resources:
- Ppara (Peroxisome proliferator-activated receptor alpha) activates (majority of sources) or inhibits Acox1 [SPIKE, Wang; PMID 20813756]
- Sirt5 (NAD-dependent protein deacylase sirtuin-5, mitochondrial) inhibits Acox1 [SIGNOR; PMID 29491006]
- Tysnd1 activates Acox1 [SIGNOR; PMID 17255948]
- Signalling regulators without a cited paper, each activates Acox1: A0A0G2QBZ5, A0A8I6APA0, A6J320, A6JL20, Cited2, Crebbp, Ep300, Med1, Ppard, Ppargc1a, Rxra, Rxrg [Wang]
- Signalling regulators without a cited paper, each inhibits Acox1: A6HJ62, Jun, Rela, Sp1, Stat5b [Wang]
- Ppara (Peroxisome proliferator-activated receptor alpha) induces transcription of Acox1 [ARACNe-GTEx, ExTRI, KEGG, NTNU.Curated, RegNetwork, TRED, TRRUST, DoRothEA confidence A; PMID 16828988, 20110263, 7635967, 8567672, 9556573]
- A6HC66 regulates transcription of Acox1 [HTRIdb; PMID 19828020]
- Myc (Myc proto-oncogene protein) induces transcription of Acox1 [DoRothEA-A, HTRI, HTRIdb, RegNetwork, TRED, DoRothEA confidence A; PMID 12695333]